Cell cycle organisation > DNA replication > maturation > auxiliary factor (JHS1/DNA2)
Aquilegia oxysepala, MapMan bin assignment (PLAZA 5.0)

Identifier: 13.2.4.4
Parent bin: Cell cycle organisation > DNA replication > maturation

Genes assigned to this bin (2):
- Aqoxy5G01066
- Aqoxy7G00646
